Bv_008480_ntna targets
Beta vulgaris, PlantRegMap

Method: promoter scan with the factor's binding motif, no further support

Genes with the motif in their promoter (866):
Bv1_000400_zfic, Bv1_000620_ochx, Bv1_000700_wmjz, Bv1_000840_pchj, Bv1_000960_awoq, Bv1_001010_fofx, Bv1_001120_gjid, Bv1_001670_oono, Bv1_002050_exzk, Bv1_002201z6, Bv1_002340_fhcr, Bv1_002350_xqrc, Bv1_002620_mczy, Bv1_003270_gjyn, Bv1_003620_emnh, Bv1_003630_nfjy, Bv1_003670_eocg, Bv1_003910_jemf, Bv1_004130_pecd, Bv1_004640_ejnz, Bv1_004800_nafi, Bv1_005700_swxz, Bv1_006000_fsif, Bv1_006710_gwhw, Bv1_006920_hzyd,
Bv1_007850_oprm, Bv1_008690_mmma, Bv1_008870_qwjd, Bv1_009790_mhek, Bv1_009971z48, Bv1_010550_yods, Bv1_010661z61, Bv1_010930_taxq, Bv1_011510_xysh, Bv1_011590_ipqq, Bv1_011670_nwdc, Bv1_011680_ynct, Bv1_011820_edrr, Bv1_012120_kaqn, Bv1_012360_rtig, Bv1_012970_ydig, Bv1_013010_zomd, Bv1_013271z158, Bv1_013461z165, Bv1_013520_mkik, Bv1_014110_dqih, Bv1_014231z201, Bv1_014590_jfpp, Bv1_015650_xstx, Bv1_015960_iztr,
Bv1_016281z236, Bv1_016300_pffs, Bv1_016330_toqf, Bv1_016460_rokx, Bv1_016610_cjoi, Bv1_016910_stgy, Bv1_016930_ereo, Bv1_017320_tdks, Bv1_017770_mnex, Bv1_018010_yhwc, Bv1_018460_cjga, Bv1_019270_pwfw, Bv1_019570_apow, Bv1_019640_wgyn, Bv1_020140_qjyj, Bv1_020570_uqdr, Bv1_020720_isfk, Bv1_020730_kkns, Bv1_020900_iptm, Bv1_021130_kmjg, Bv1_021290_wqti, Bv1_021540_nmoe, Bv1_021910_cuwx, Bv1_022450_ieyq, Bv1_023080_fytu,
Bv2_024000_zwpc, Bv2_025020_nret, Bv2_025170_ehai, Bv2_025220_duts, Bv2_026090_ysyf, Bv2_026940_xryn, Bv2_027550_rfuu, Bv2_027630_yiig, Bv2_027900_dprt, Bv2_029730_qxep, Bv2_030180_spho, Bv2_030240_zjsi, Bv2_030590_mryg, Bv2_030730_pdej, Bv2_030811z352, Bv2_030830_qcxu, Bv2_030970_mpjm, Bv2_031000_epcs, Bv2_031950_nskc, Bv2_031960_oaoz, Bv2_032200_kztk, Bv2_032420_uafc, Bv2_032860_rqef, Bv2_032870_nige, Bv2_033200_kokn,
Bv2_033310_dpjf, Bv2_033490_atjx, Bv2_033620_pqrr, Bv2_033750_mkyn, Bv2_033840_upfd, Bv2_033900_crig, Bv2_034000_kaha, Bv2_034140_pmru, Bv2_034480_wkro, Bv2_034710_htkr, Bv2_034760_pyct, Bv2_035130_qwnj, Bv2_035241z384, Bv2_035810_fdtk, Bv2_036811z412, Bv2_037040_ecax, Bv2_037190_dkec, Bv2_037250_hqse, Bv2_037260_pgtf, Bv2_037321z432, Bv2_037661z451, Bv2_037730_cfjg, Bv2_038240_kdso, Bv2_038520_ngug, Bv2_038720_yyrh,
Bv2_038860_ddmz, Bv2_039020_udfp, Bv2_039080_zunw, Bv2_039551z524, Bv2_039760_piee, Bv2_039761z534, Bv2_039880_ydhx, Bv2_040100_doow, Bv2_040240_kjpn, Bv2_040890_scnj, Bv2_040950_jyxw, Bv2_041160_oudr, Bv2_041360_ykue, Bv2_041510_zika, Bv2_041740_dnmd, Bv2_041781z580, Bv2_041800_zmoa, Bv2_042200_uecx, Bv2_042280_shaw, Bv2_042540_wkwn, Bv2_042810_mwqg, Bv2_042890_xmaw, Bv2_043540_qjjd, Bv2_043880_ujjj, Bv2_044010_sooi,
Bv2_044800_pzsi, Bv2_044810_uynu, Bv2_044820_qpri, Bv2_044870_shfi, Bv2_044880_epqf, Bv2_045450_qhyj, Bv2_045580_mdkg, Bv2_045810_dazw, Bv2_045980_jgtu, Bv2_046020_upka, Bv2_046241z622, Bv2_046380_tadx, Bv2_046560_sphj, Bv2_046640_jjdd, Bv2_046740_cftk, Bv2_046750_sdzn, Bv2_046781z642, Bv2_047440_smfy, Bv2_047721z675, Bv3_048320_pcep, Bv3_048840_gnkr, Bv3_049100_psio, Bv3_050000_sanj, Bv3_051410_xogi, Bv3_052140_kzes,
Bv3_052480_tozd, Bv3_053940_xmdz, Bv3_054160_ywua, Bv3_054521z694, Bv3_054820_ndme, Bv3_054840_mfcs, Bv3_054880_ugrx, Bv3_055170_fdfn, Bv3_055200_aokm, Bv3_055390_dunc, Bv3_055550_hzeg, Bv3_055600_remr, Bv3_055960_ergr, Bv3_056010_kkfz, Bv3_056760_xowu, Bv3_056790_wkqi, Bv3_056801z722, Bv3_056810_urao, Bv3_056940_inzs, Bv3_057610_ycxm, Bv3_058620_mscf, Bv3_058990_amoc, Bv3_059780_onew, Bv3_060860_tjfu, Bv3_061120_ofia,
Bv3_061310_pcyo, Bv3_061560_ehgy, Bv3_061671z791, Bv3_062170_fuhi, Bv3_062210_hmux, Bv3_062420_gzqa, Bv3_062640_ccnk, Bv3_062820_ctek, Bv3_062940_apef, Bv3_063700_qkzd, Bv3_063720_kwaz, Bv3_063810_tzzh, Bv3_064070_yekq, Bv3_064280_yoer, Bv3_064650_ykdw, Bv3_064740_jmoi, Bv3_065420_njfm, Bv3_065670_rkwp, Bv3_065730_tkwc, Bv3_065740_zuhu, Bv3_065750_tsee, Bv3_065880_ayxe, Bv3_065890_nand, Bv3_065940_yhek, Bv3_066531z818,
Bv3_067250_naxm, Bv3_067280_htpw, Bv3_067340_aggh, Bv3_067460_akso, Bv3_067550_yhra, Bv3_067600_zmhi, Bv3_067670_hutq, Bv3_068100_ykce, Bv3_068190_skzi, Bv3_068230_frnf, Bv3_068240_ksfm, Bv3_068301z858, Bv3_068460_krzm, Bv3_068560_rdyf, Bv3_069140_cxzq, Bv3_069400_cihi, Bv3_070570_dtkw, Bv3_070580_tkyp, Bv4_072090_efrd, Bv4_072100_srog, Bv4_072170_mkyk, Bv4_073420_sahn, Bv4_073820_foar, Bv4_074090_xyoy, Bv4_074790_jcpm,
Bv4_075100_fqjz, Bv4_075160_qrfq, Bv4_075520_twrf, Bv4_076200_zgwn, Bv4_077400_fdoo, Bv4_077420_kruh, Bv4_078230_yrfa, Bv4_078470_xphc, Bv4_078480_dtwj, Bv4_078720_ehnk, Bv4_078730_fqsx, Bv4_079650_igus, Bv4_079680_srac, Bv4_079780_xxpf, Bv4_079920_xuwp, Bv4_079960_txhj, Bv4_080250_stti, Bv4_080740_zgoy, Bv4_080910_dhjk, Bv4_081290_kero, Bv4_081960_kacj, Bv4_082210_yjfo, Bv4_082260_dzqn, Bv4_082280_jwgm, Bv4_082390_feie,
Bv4_082620_nwjf, Bv4_082780_pdih, Bv4_082820_tfcr, Bv4_082830_ifsk, Bv4_082960_snwn, Bv4_083120_txgj, Bv4_083370_odjs, Bv4_083560_egiw, Bv4_084320_rqfi, Bv4_084650_xfzj, Bv4_084660_swcq, Bv4_084730_oihr, Bv4_085140_xced, Bv4_085550_yqkq, Bv4_085750_xyqw, Bv4_085830_osmc, Bv4_086000_tajr, Bv4_086370_diso, Bv4_086710_djoc, Bv4_087040_oegz, Bv4_088090_xfrp, Bv4_088100_fzfh, Bv4_088110_efqj, Bv4_088480_rcya, Bv4_089220_noag,
Bv4_089270_tdfs, Bv4_090530_xrpq, Bv4_090600_omxk, Bv4_090950_fiih, Bv4_090980_ghkj, Bv4_091020_rten, Bv4_091220_zayg, Bv4_091280_sfzp, Bv4_091370_wtjc, Bv4_091440_meji, Bv4_091510_pwwf, Bv4_092130_edsa, Bv4_092651z1161, Bv4_093110_kugs, Bv4_093350_amki, Bv4_093610_xiqu, Bv4_093970_eofh, Bv4_094231z1202, Bv4_094720_rwfa, Bv4_094830_yuag, Bv4_095850_rakf, Bv4_096241z1271, Bv4_096631z1285, Bv4_096800_uhom, Bv4_097000_hmgm,
Bv4_097070_wyjs, Bv4_097260_qwsi, Bv4_097331z1296, Bv4_097430_uchh, Bv5_098650_jgmg, Bv5_098790_xazq, Bv5_099400_ijae, Bv5_100020_upzj, Bv5_100480_xcnx, Bv5_101100_qmyk, Bv5_101280_kpzn, Bv5_101650_uzin, Bv5_102360_eoic, Bv5_102390_jfkf, Bv5_102440_hzzt, Bv5_103060_njpg, Bv5_104010_jsie, Bv5_104500_snij, Bv5_104591z1351, Bv5_104690_mrao, Bv5_104870_xsnh, Bv5_104930_erjn, Bv5_105170_axfy, Bv5_105370_ecpi, Bv5_105870_iofd,
Bv5_106000_uksz, Bv5_106621z1373, Bv5_106890_fweu, Bv5_107000_imaf, Bv5_107100_rnzz, Bv5_107200_tcwf, Bv5_107280_zwux, Bv5_107461z1393, Bv5_107530_hokd, Bv5_107620_mmpy, Bv5_107730_otke, Bv5_107740_ewgx, Bv5_108490_izmx, Bv5_108690_tgax, Bv5_108860_tydk, Bv5_109120_dxzt, Bv5_109640_sggp, Bv5_111560_tcwd, Bv5_111831z1545, Bv5_111970_uggh, Bv5_112200_huhc, Bv5_112550_upqh, Bv5_112570_sznr, Bv5_112711z1585, Bv5_112731z1587,
Bv5_112961z1600, Bv5_113080_emnt, Bv5_113090_feaz, Bv5_113700_haqw, Bv5_113720_aecf, Bv5_113770_efty, Bv5_114280_idwm, Bv5_114970_qhdt, Bv5_115690_zuju, Bv5_115740_usof, Bv5_115930_imcm, Bv5_116320_fnoc, Bv5_116870_yyke, Bv5_117110_ewjc, Bv5_117630_dszw, Bv5_117980_xagr, Bv5_118651z1653, Bv5_118970_rarm, Bv5_119040_rogd, Bv5_119140_uami, Bv5_119760_mcmm, Bv5_120390_cyqn, Bv5_121100_jkix, Bv5_121170_zcae, Bv5_121200_afwf,
Bv5_121390_pmxa, Bv5_121460_tiqs, Bv5_123040_pgqd, Bv5_123220_nedw, Bv5_123351z1672, Bv5_123430_wpmk, Bv5_123480_yfcy, Bv5_123600_cooe, Bv5_123890_gazh, Bv5_124030_mgsr, Bv5_124131z1693, Bv5_124160_nuqd, Bv5_124250_fawu, Bv5_124471z1710, Bv5_124530_omku, Bv5_124660_qmyg, Bv5_125320_knac, Bv5_126040_rqhp, Bv5_126151z1757, Bv5_126220_ogmh, Bv5_126280_mrmm, Bv5_126391z1771, Bv5_126431z1774, Bv5_126680_zcmn, Bv5_127050_zkxd,
Bv6_127190_stch, Bv6_127270_dipx, Bv6_127310_ukmr, Bv6_127720_jfcx, Bv6_127810_fxth, Bv6_128050_wyot, Bv6_128200_ecdc, Bv6_128650_uenw, Bv6_129170_gjgc, Bv6_129650_nkge, Bv6_129780_wqcr, Bv6_130230_uacs, Bv6_130420_iiin, Bv6_130990_hsqh, Bv6_131310_dwhx, Bv6_131520_ofxd, Bv6_131530_fued, Bv6_131600_cssg, Bv6_131710_mndk, Bv6_131930_fref, Bv6_132340_xnpq, Bv6_132500_pceq, Bv6_132860_zzmf, Bv6_133070_mwkk, Bv6_133240_hisy,
Bv6_133250_ytyg, Bv6_133540_aith, Bv6_133570_nwxn, Bv6_134560_dzpj, Bv6_135420_pesy, Bv6_135550_hnzj, Bv6_135940_xasr, Bv6_136560_ywde, Bv6_136970_zazh, Bv6_137600_fszp, Bv6_137641z1838, Bv6_137660_fwms, Bv6_138190_geph, Bv6_138290_rium, Bv6_138341z1850, Bv6_138630_gskf, Bv6_138910_fdtp, Bv6_138920_hmye, Bv6_139540_uhwc, Bv6_139901z1888, Bv6_139941z1889, Bv6_140110_asga, Bv6_140230_dohc, Bv6_140410_onjz, Bv6_140630_dnyt,
Bv6_140970_nxmq, Bv6_141210_wfsp, Bv6_141420_mgje, Bv6_141701z1938, Bv6_142040_yakg, Bv6_142251z1958, Bv6_143570_ozmm, Bv6_143781z2026, Bv6_143921z2032, Bv6_144280_imwf, Bv6_144411z2062, Bv6_144420_eqff, Bv6_144450_rxki, Bv6_144670_fumc, Bv6_145400_ufcg, Bv6_145620_fzps, Bv6_145640_esdg, Bv6_145660_xctm, Bv6_145740_ueuc, Bv6_145870_znnx, Bv6_146030_nzhw, Bv6_146650_gjck, Bv6_147000_egni, Bv6_147020_ocgc, Bv6_147890_ekwu,
Bv6_147910_drkj, Bv6_147930_ssur, Bv6_148050_gcad, Bv6_148170_hipx, Bv6_148230_nsuc, Bv6_148270_daox, Bv6_148760_nfup, Bv6_148890_jpjd, Bv6_149140_hkoy, Bv6_149350_agyc, Bv6_149510_jsod, Bv6_149530_gmai, Bv6_149560_mhix, Bv6_150160_tnge, Bv6_150270_tccw, Bv6_150391z2186, Bv6_150540_fhmj, Bv6_150870_zwxc, Bv6_150991z2191, Bv6_151030_emjh, Bv6_151330_ydsf, Bv6_151560_tgpf, Bv6_152030_xidh, Bv6_152761z2198, Bv6_153040_dzcs,
Bv6_153270_sitd, Bv6_153360_huwe, Bv6_153510_wrpo, Bv6_153950_iwgm, Bv6_154330_cnhx, Bv6_154350_zeqy, Bv6_154910_akcu, Bv6_155070_zynx, Bv6_155150_kmed, Bv6_155160_xsri, Bv6_155641z2221, Bv6_156111z2242, Bv6_156160_zhrz, Bv6_156311z2252, Bv6_156411z2259, Bv7_156580_upkh, Bv7_156880_qnso, Bv7_156950_myof, Bv7_157150_yfup, Bv7_157191z2273, Bv7_157670_yhdj, Bv7_157770_feai, Bv7_158150_qtep, Bv7_158390_fsih, Bv7_158630_edok,
Bv7_159170_oycn, Bv7_159450_dsrd, Bv7_159540_mdin, Bv7_159741z2288, Bv7_159940_yqef, Bv7_160830_yago, Bv7_161200_ieho, Bv7_162340_gxcf, Bv7_162500_jinz, Bv7_162510_qxny, Bv7_162610_uszn, Bv7_162740_nauo, Bv7_163020_nkoz, Bv7_163130_oqmj, Bv7_163380_gpwg, Bv7_163401z2366, Bv7_163840_syeg, Bv7_164470_cqmf, Bv7_164531z2422, Bv7_164650_igjy, Bv7_165800_ijdw, Bv7_165911z2488, Bv7_166720_ncsh, Bv7_167380_ycus, Bv7_168070_furf,
Bv7_168260_jzca, Bv7_168360_mgxu, Bv7_168641z2576, Bv7_168800_ojti, Bv7_168830_kahd, Bv7_170000_qqpr, Bv7_170240_hrnz, Bv7_170450_tuci, Bv7_170610_mkwz, Bv7_171700_yxas, Bv7_171840_enmu, Bv7_173110_zdsa, Bv7_173210_cfoj, Bv7_173350_zsry, Bv7_173430_ytoz, Bv7_173910_jprc, Bv7_173940_axnz, Bv7_174090_kzet, Bv7_174100_nxfd, Bv7_174830_nhsu, Bv7_174930_tzxw, Bv7_176140_gidw, Bv7_177150_pgiw, Bv7_177291z2620, Bv7_177600_wgxg,
Bv7_178060_kmwj, Bv7_178300_dxhn, Bv7_178560_dfzh, Bv7_178880_ojmm, Bv7_178940_gaua, Bv7_179250_rkam, Bv7_179420_guqq, Bv7_179610_tysn, Bv7_179670_wurk, Bv7_179680_cyoq, Bv7_179691z2668, Bv7_179721z2669, Bv7_179730_pddx, Bv7_180101z2678, Bv7_180460_dwks, Bv7_180651z2697, Bv8_182020_ktfo, Bv8_182150_ezjj, Bv8_182620_hwpt, Bv8_182830_zktg, Bv8_182940_cqxp, Bv8_183500_jsfu, Bv8_183630_piau, Bv8_183750_xqhr, Bv8_183820_jjwo,
Bv8_183830_jmqt, Bv8_183880_eixz, Bv8_184020_pfso, Bv8_184340_ctms, Bv8_184840_snsh, Bv8_184920_tnoi, Bv8_184990_tjiw, Bv8_185120_ngyr, Bv8_185390_yzry, Bv8_185901z2736, Bv8_186280_dhxf, Bv8_186320_ypoe, Bv8_186340_kajj, Bv8_186670_xtpt, Bv8_186770_qtog, Bv8_187030_garh, Bv8_187190_wiuw, Bv8_187220_pyio, Bv8_187390_kazr, Bv8_187480_mwku, Bv8_187670_auze, Bv8_187730_irsf, Bv8_188051z2819, Bv8_188360_eyzm, Bv8_188850_epef,
Bv8_188881z2851, Bv8_188890_ihjr, Bv8_189800_fnpj, Bv8_189810_eewh, Bv8_190181z2895, Bv8_190260_chqz, Bv8_190460_kyrm, Bv8_190950_fsqw, Bv8_191130_hyzn, Bv8_191360_puqa, Bv8_191471z2914, Bv8_191860_nfed, Bv8_192290_yrzr, Bv8_192440_wzrq, Bv8_192620_dads, Bv8_193100_qksz, Bv8_193220_joia, Bv8_193700_oayw, Bv8_193930_rnga, Bv8_195000_zmad, Bv8_195010_ugrk, Bv8_195390_cazi, Bv8_195720_aago, Bv8_196170_eqiw, Bv8_196200_qjnt,
Bv8_197500_kict, Bv8_198200_ajgc, Bv8_198600_xyem, Bv8_199680_hnrp, Bv8_199750_tdym, Bv8_200170_jeew, Bv8_200310_hrqa, Bv8_200850_ayqu, Bv8_201120_ctwd, Bv8_201290_njja, Bv8_201550_ppje, Bv8_201610_mjwh, Bv8_201701z2997, Bv8_202180_fnce, Bv9_203080_djdz, Bv9_203240_qoku, Bv9_203640_uqiz, Bv9_204230_mpjp, Bv9_204430_rfkt, Bv9_204640_gcqh, Bv9_204770_wssg, Bv9_204940_assn, Bv9_205090_yiyu, Bv9_205110_cyxs, Bv9_205120_hcow,
Bv9_205150_orwq, Bv9_205660_jhqe, Bv9_205820_ywnd, Bv9_205970_fgkj, Bv9_205980_xriw, Bv9_206540_jumx, Bv9_206570_teyr, Bv9_206760_xhcd, Bv9_207020_anwi, Bv9_207270_nqdx, Bv9_207421z3109, Bv9_208361z3157, Bv9_208400_csia, Bv9_208410_gzqk, Bv9_208790_jwot, Bv9_208830_hmyc, Bv9_209360_kxoh, Bv9_209940_dfqx, Bv9_209960_huou, Bv9_210020_gwdj, Bv9_210240_ukhp, Bv9_210510_hxxh, Bv9_210540_qwyq, Bv9_210870_ssgp, Bv9_211120_sdzz,
Bv9_211230_cruw, Bv9_211770_njzp, Bv9_211910_gqsq, Bv9_211950_ggak, Bv9_212250_yotn, Bv9_212390_ofee, Bv9_212580_csmh, Bv9_212600_mjnu, Bv9_212610_ireq, Bv9_213071z3286, Bv9_213100_stks, Bv9_213110_jeoe, Bv9_213950_asqq, Bv9_214000_tfzd, Bv9_214050_kqfy, Bv9_214250_miuf, Bv9_214450_sfis, Bv9_215840_yzfo, Bv9_215950_ujjq, Bv9_216110_uzyq, Bv9_216190_tegt, Bv9_216700_yqcs, Bv9_217360_kuxt, Bv9_219000_cjze, Bv9_219110_xxfo,
Bv9_219610_udue, Bv9_219660_axxa, Bv9_219730_dyst, Bv9_219940_rxwu, Bv9_220350_pruz, Bv9_220510_cjsi, Bv9_220520_simc, Bv9_220620_iazt, Bv9_220790_umjn, Bv9_220800_jiun, Bv9_220900_mmjk, Bv9_221020_azmu, Bv9_221100_dgic, Bv9_221800_dcde, Bv9_222110_roje, Bv9_222190_oeri, Bv9_222370_xsdy, Bv9_222510_ickx, Bv9_223700_jeqw, Bv9_223820_dwaz, Bv9_223860_ddjc, Bv9_223940_etrq, Bv9_224400_kcqr, Bv9_225500_xmmp, Bv9_225840_iyth,
Bv9_225900_ntwt, Bv9_225960_ngcj, Bv_000170_iywn, Bv_000180_gfzt, Bv_000481z8, Bv_000540_hoty, Bv_000620_mgia, Bv_000681z15, Bv_000790_ezhe, Bv_000940_idgw, Bv_001040_ftrj, Bv_001640_wmhf, Bv_001680_whrx, Bv_001761z50, Bv_001890_qhhw, Bv_002260_dkjz, Bv_002581z89, Bv_003020_kzox, Bv_003120_daoo, Bv_003230_gqnd, Bv_003440_hupu, Bv_004010_xgeu, Bv_004990_mxdi, Bv_005110_zhcu, Bv_005160_kgnt,
Bv_005191z160, Bv_005540_ehxz, Bv_005600_qmqu, Bv_005630_drhc, Bv_005851z177, Bv_005851z178, Bv_006550_ktwy, Bv_006551z205, Bv_006800_uesk, Bv_007131z218, Bv_007191z221, Bv_007400_sszk, Bv_007740_gokc, Bv_007880_mscr, Bv_008310_tjzx, Bv_008480_ntna, Bv_008490_cjwm, Bv_008750_yymr, Bv_008951z272, Bv_009061z275, Bv_009480_cuqt, Bv_009660_gfes, Bv_010400_jweq, Bv_010731z331, Bv_011980_exsm,
Bv_012570_dtee, Bv_013180_yhpy, Bv_013340_xhnt, Bv_013610_fxda, Bv_013711z428, Bv_014550_jhjw, Bv_016180_fzor, Bv_016360_nrhj, Bv_016771z656, Bv_017110_fcfk, Bv_017271z743, Bv_017381z761, Bv_018130_jojp, Bv_018320_utjh, Bv_018771z997, Bv_019130_hmzh, Bv_019361z1151, Bv_021050_pspn, Bv_021531z1537, Bv_022040_xcoo, Bv_023071z1852, Bv_024501z2114, Bv_025721z2373, Bv_025871z2404, Bv_027851z2860,
Bv_028101z2912, Bv_028231z2955, Bv_028390_orkk, Bv_028721z3050, Bv_029421z3242, Bv_029661z3317, Bv_030860_twoc, Bv_031651z3853, Bv_033111z4322, Bv_033211z4384, Bv_033821z4573, Bv_034781z4874, Bv_035311z5082, Bv_036071z5375, Bv_036881z5711, Bv_040341z7353
